Virion - Flavivirus and Alphavirus - Penaeus japonicus (kuruma prawn)
KEGG pathway pja03264
Organism: Penaeus japonicus (kuruma prawn) (Eukaryotes > Animals > other Arthropods > Crustaceans)
Genes are placed on KEGG's reference pathway by orthology. The organism may not use every step.
Class: Genetic Information Processing > Information processing in viruses

## Genes
  Phb1 (122253359): prohibitin 1 [K17080]
